AGORA2 Acinetobacter guillouiae MSP4 18: Glutathione metabolism
Organism: Acinetobacter guillouiae MSP4 18
4 reactions and 8 genes.

- L-cysteinylglycine + H2O -> L-cysteine + Glycine in the cytosol. Alanyl Aminopeptidase (Cys-Gly) (EC 3.4.11.1, 3.4.11.2, 3.4.11.23, 3.4.13.-, 3.4.13.18), encoded by (L291_RS07380 or L291_RS02190) or L291_RS08365 or L291_RS20715. Rhea 28786; KEGG R00899; MetaNetX MNXR95828.
- ATP + L-cysteine + L-glutamate -> ADP + gamma-L-Glutamyl-L-cysteine + H+ + phosphate in the cytosol. Gamma-Glutamylcysteine Synthetase (EC 6.3.2.2), encoded by L291_RS02670. Rhea 13288; KEGG R00894; MetaNetX MNXR100074.
- ATP + gamma-L-Glutamyl-L-cysteine + Glycine -> ADP + Reduced glutathione + H+ + phosphate in the cytosol. Glutathione Synthetase (EC 6.3.2.3), encoded by L291_RS02815. Rhea 13560; KEGG R00497; MetaNetX MNXR100450.
- 2 Reduced glutathione + Hydrogen peroxide -> Oxidized glutathione + 2 H2O in the cytosol. Glutathione Peroxidase (EC 1.11.1.9), encoded by L291_RS16835 or L291_RS16595. MetaNetX MNXR2828.